Organism: Andreesenia angusta. Proteins placed by automatic annotation (unreviewed entries).

Sub-pathway: L-threonine from L-aspartate
Step 1 of 5: aspartate kinase (EC 2.7.2.4). Genes: lysC (EUAN_20940, A0A1S1V4J4)
  L-aspartate + ATP = 4-phospho-L-aspartate + ADP [RHEA:23776]
Step 2 of 5: aspartate-semialdehyde dehydrogenase (EC 1.2.1.11). Genes: asd (EUAN_18880, A0A1S1V7L8)
  L-aspartate 4-semialdehyde + phosphate + NADP(+) = 4-phospho-L-aspartate + NADPH + H(+) [RHEA:24284]
Step 3 of 5: homoserine dehydrogenase (EC 1.1.1.3). Genes: hom (EUAN_20930, A0A1S1V4K9)
  L-homoserine + NADP(+) = L-aspartate 4-semialdehyde + NADPH + H(+) [RHEA:15761]
Step 4 of 5: homoserine kinase (EC 2.7.1.39). Genes: thrB (EUAN_20910, A0A1S1V576)
  L-homoserine + ATP = O-phospho-L-homoserine + ADP + H(+) [RHEA:13985]

Pathway: L-threonine biosynthesis (amino-acid biosynthesis) in Andreesenia angusta.
